Flagellar assembly - Pectobacterium aroidearum
KEGG pathway pari02040
Organism: Pectobacterium aroidearum (Prokaryotes > Bacteria > Enterobacteria > Pectobacterium)
Genes are placed on KEGG's reference pathway by orthology. The organism may not use every step.
Class: Cellular Processes > Cell motility

[Genes]
fliE (I2D83_13700): flagellar hook-basal body complex protein FliE [K02408]
fliF (I2D83_13705): flagellar M-ring protein FliF [K02409]
fliG (I2D83_13710): flagellar motor switch protein FliG [K02410]
fliH (I2D83_13715): flagellar assembly protein FliH [K02411]
fliI (I2D83_13720): flagellum-specific ATP synthase FliI [K02412; EC 7.4.2.8]
fliJ (I2D83_13725): flagella biosynthesis chaperone FliJ [K02413]
I2D83_13730: flagellar hook-length control protein FliK [K02414]
fliL (I2D83_13735): flagellar basal body-associated protein FliL [K02415]
fliM (I2D83_13740): flagellar motor switch protein FliM [K02416]
fliN (I2D83_13745): flagellar motor switch protein FliN [K02417]
fliO (I2D83_13750): flagellar biosynthetic protein FliO [K02418]
fliP (I2D83_13755): flagellar type III secretion system pore protein FliP [K02419]
fliQ (I2D83_13760): flagellar biosynthesis protein FliQ [K02420]
fliR (I2D83_13765): flagellar type III secretion system protein FliR [K02421]
I2D83_03120: flagellar protein FlhE [K03516]
I2D83_13840: flagellar protein FlhE [K03516]
flhA (I2D83_13845): flagellar biosynthesis protein FlhA [K02400]
flhB (I2D83_13850): flagellar type III secretion system protein FlhB [K02401]
flgA (I2D83_13825): flagellar basal body P-ring formation protein FlgA [K02386]
flgB (I2D83_13820): flagellar basal body rod protein FlgB [K02387]
flgC (I2D83_13815): flagellar basal body rod protein FlgC [K02388]
flgD (I2D83_13810): flagellar hook assembly protein FlgD [K02389]
flgE (I2D83_13805): flagellar hook protein FlgE [K02390]
I2D83_13800: flagellar basal body rod protein FlgF [K02391]
flgG (I2D83_13795): flagellar basal-body rod protein FlgG [K02392]
flgH (I2D83_13790): flagellar basal body L-ring protein FlgH [K02393]
I2D83_13785: flagellar basal body P-ring protein FlgI [K02394]
flgJ (I2D83_13780): flagellar assembly peptidoglycan hydrolase FlgJ [K02395]
flgK (I2D83_13775): flagellar hook-associated protein FlgK [K02396]
flgL (I2D83_13770): flagellar hook-associated protein FlgL [K02397]
I2D83_13675: flagellin FliC [K02406]
fliD (I2D83_13680): flagellar filament capping protein FliD [K02407]
fliS (I2D83_13685): flagellar export chaperone FliS [K02422]
fliT (I2D83_13690): flagella biosynthesis regulatory protein FliT [K02423]
motA (I2D83_13895): flagellar motor stator protein MotA [K02556]
motB (I2D83_13890): flagellar motor protein MotB [K02557]
flgM (I2D83_13830): anti-sigma-28 factor FlgM [K02398]
flgN (I2D83_13835): flagellar export chaperone FlgN [K02399]
I2D83_20685: amino acid ABC transporter substrate-binding protein [K02424]
fliZ (I2D83_13645): flagella biosynthesis regulatory protein FliZ [K02425]
rpoD (I2D83_18925): RNA polymerase sigma factor RpoD [K03086]
flhD (I2D83_13905): flagellar transcriptional regulator FlhD [K02403]
flhC (I2D83_13900): flagellar transcriptional regulator FlhC [K02402]
rpoN (I2D83_20490): RNA polymerase factor sigma-54 [K03092]
I2D83_13650: RNA polymerase sigma factor FliA [K02405]
